Organism: Utricularia gibba
Source: MapMan bin assignment (PLAZA 5.0)

Genes assigned to this bin (7):
unitig_26.g10295, unitig_0.g904, unitig_749.g13217, unitig_22.g6734, unitig_22.g6118, unitig_8.g3345, unitig_8.g2955

MapMan bin: Vesicle trafficking > ER export trafficking > protein cargo receptor activities > P24 GPI-anchor protein cargo receptor complex > component p24-delta
Identifier: 22.1.2.1.2
Parent bin: Vesicle trafficking > ER export trafficking > protein cargo receptor activities > P24 GPI-anchor protein cargo receptor complex
